Isoleucine, leucine, valine biosynthesis in Cellulosilyticum lentocellum DSM 5427

Genome GCF_000178835.2 (Clostridia); 9 of 11 orthologous groups present.

- IlvA, Threonine deaminase (COG1171; EC 4.3.1.19): CLOLE_RS06475 (WP_013656279.1, 406 aa)
  L-threonine = 2-oxobutanoate + NH4(+)
- IlvB, Acetolactate synthase large subunit (COG0028; EC 2.2.1.6): CLOLE_RS08695 (WP_013656729.1, 598 aa), CLOLE_RS14210 (WP_013657827.1, 554 aa), CLOLE_RS14270 (WP_013657838.1, 535 aa), CLOLE_RS17950 (WP_013658534.1, 375 aa)
  2 pyruvate + H(+) = (2S)-2-acetolactate + CO2
- IlvH, Acetolactate synthase small subunit (COG0440; EC 2.2.1.6): CLOLE_RS14265 (WP_013657837.1, 164 aa)
  2 pyruvate + H(+) = (2S)-2-acetolactate + CO2
- IlvC, Ketol-acid reductoisomerase (COG0059; EC 1.1.1.86): CLOLE_RS14260 (WP_013657836.1, 332 aa)
  (1) (2R)-2,3-dihydroxy-3-methylbutanoate + NADP(+) = (2S)-2-acetolactate + NADPH + H(+). (2) (2R,3R)-2,3-dihydroxy-3-methylpentanoate + NADP(+) = (S)-2-ethyl-2-hydroxy-3-oxobutanoate + NADPH + H(+)
- IlvD, Dihydroxyacid dehydratase (COG0129; EC 4.2.1.9): CLOLE_RS14215 (WP_013657828.1, 553 aa)
  (2R)-2,3-dihydroxy-3-methylbutanoate = 3-methyl-2-oxobutanoate + H2O
- LeuA, Isopropylmalate synthase (COG0119; EC 2.3.3.13): CLOLE_RS00735 (WP_013655170.1, 508 aa), CLOLE_RS02505 (WP_013655502.1, 327 aa), CLOLE_RS02510 (WP_013655503.1, 270 aa), CLOLE_RS06810 (WP_013656350.1, 454 aa), CLOLE_RS08725 (WP_013656735.1, 273 aa), CLOLE_RS14250 (WP_013657834.1, 529 aa), CLOLE_RS14255 (WP_013657835.1, 510 aa)
  3-methyl-2-oxobutanoate + acetyl-CoA + H2O = (2S)-2-isopropylmalate + CoA + H(+)
- LeuD, 3-isopropylmalate dehydratase small subunit (COG0066; EC 4.2.1.33): CLOLE_RS14235 (WP_013657832.1, 162 aa)
  (2R,3S)-3-isopropylmalate = (2S)-2-isopropylmalate
- IlvE, Branched-chain amino acid aminotransferase (COG0115; EC 2.6.1.42): CLOLE_RS14220 (WP_013657829.1, 292 aa)
  L-leucine + 2-oxoglutarate = 4-methyl-2-oxopentanoate + L-glutamate
- AspB, Alanine aminotransferase (COG0436; EC 2.6.1.2): CLOLE_RS10255 (WP_013657040.1, 387 aa), CLOLE_RS11225 (WP_041713694.1, 542 aa), CLOLE_RS12735 (WP_013657532.1, 390 aa), CLOLE_RS17245 (WP_013658396.1, 395 aa), CLOLE_RS20890 (WP_013659112.1, 385 aa), CLOLE_RS21300 (WP_013659190.1, 402 aa)
  L-alanine + 2-oxoglutarate = pyruvate + L-glutamate
Not found in this genome: LeuC (COG0065), TyrB (COG1448)
